A KEGG organism pathway
Organism: Microbacterium aurum (Prokaryotes > Bacteria > Actinomycetota > Microbacterium)
The steps and any description are KEGG's general ones. This genome's genes are matched to them by orthology.

Reactions:
* 3-Hydroxyanthranilate => Cinnavalininate. 2 3-Hydroxyanthranilate + 4 Oxygen <=> Cinnavalininate + 2 Superoxide + 2 Hydrogen peroxide + 2 H+ (R02670, EC 1.11.1.21). Catalysed by catalase-peroxidase: BOH66_12735.
* (Indol-3-yl)acetamide => Indole-3-acetate. (Indol-3-yl)acetamide + H2O <=> Indole-3-acetate + Ammonia (R03096, EC 3.5.1.4). Catalysed by amidase: BOH66_01955, BOH66_13940, BOH66_00675.
* 2-Oxoadipate => Glutaryl-CoA. 2-Oxoadipate + CoA + NAD+ <=> Glutaryl-CoA + CO2 + NADH + H+ (R01933, EC 1.2.1.-). Catalysed by dihydrolipoyl dehydrogenase: BOH66_11150, BOH66_09735.
* Glutaryl-CoA => Crotonoyl-CoA. Glutaryl-CoA + Electron-transferring flavoprotein <=> Crotonoyl-CoA + Reduced electron-transferring flavoprotein + CO2 (R02488, EC 1.3.8.6). Catalysed by glutaryl-CoA dehydrogenase: BOH66_14775.
* Crotonoyl-CoA => (S)-3-Hydroxybutanoyl-CoA. (S)-3-Hydroxybutanoyl-CoA <=> Crotonoyl-CoA + H2O (R03026, EC 4.2.1.17). Catalysed by enoyl-CoA hydratase: BOH66_02080.
* Acetoacetyl-CoA => Acetyl-CoA. 2 Acetyl-CoA <=> CoA + Acetoacetyl-CoA (R00238, EC 2.3.1.9). Catalysed by acetyl-CoA C-acetyltransferase: BOH66_08120, BOH66_01345, BOH66_14930.

Name of this pathway: Tryptophan metabolism - Microbacterium aurum
KEGG pathway maur00380
Class: Metabolism > Amino acid metabolism
